One carbon pool by folate - Lodderomyces elongisporus
KEGG pathway lel00670
Organism: Lodderomyces elongisporus (Eukaryotes > Fungi > Ascomycetes > Pichiomycetes)
Projected from a reference pathway through KEGG orthologs, so not all of it need apply to this organism.
Class: Metabolism > Metabolism of cofactors and vitamins

C1-unit interconversion, eukaryotes (module M00141, complete in this genome):
1) Tetrahydrofolate <=> 5,10-Methylenetetrahydrofolate. 5,10-Methylenetetrahydrofolate + Glycine + H2O <=> Tetrahydrofolate + L-Serine (R00945, EC 2.1.2.1). Catalysed by glycine hydroxymethyltransferase: SHM1 (PVL30_005292), SHM2 (PVL30_005670).
2) 5,10-Methylenetetrahydrofolate <=> 5,10-Methenyltetrahydrofolate. 5,10-Methylenetetrahydrofolate + NADP+ <=> 5,10-Methenyltetrahydrofolate + NADPH (R01220, EC 1.5.1.5). Catalysed by methylenetetrahydrofolate dehydrogenase (NADP+) / methenyltetrahydrofolate cyclohydrolase / formyltetrahydrofolate synthetase: MIS1_1 (PVL30_000051), ADE3 (PVL30_002726). Alternatively: 5,10-Methylenetetrahydrofolate + NAD+ <=> 5,10-Methenyltetrahydrofolate + NADH (R01218, EC 1.5.1.15). Catalysed by methylenetetrahydrofolate dehydrogenase (NAD+): MTD1 (PVL30_004371).
3) 5,10-Methenyltetrahydrofolate <=> 10-Formyltetrahydrofolate. 5,10-Methenyltetrahydrofolate + H2O <=> 10-Formyltetrahydrofolate + H+ (R01655, EC 3.5.4.9). Catalysed by methylenetetrahydrofolate dehydrogenase (NADP+) / methenyltetrahydrofolate cyclohydrolase / formyltetrahydrofolate synthetase: MIS1_1, ADE3.
4) 10-Formyltetrahydrofolate <=> Tetrahydrofolate. Tetrahydrofolate + Formate + ATP <=> ADP + Orthophosphate + 10-Formyltetrahydrofolate (R00943, EC 6.3.4.3). Catalysed by methylenetetrahydrofolate dehydrogenase (NADP+) / methenyltetrahydrofolate cyclohydrolase / formyltetrahydrofolate synthetase: MIS1_1, ADE3.

Cysteine biosynthesis, homocysteine + serine => cysteine (module M00338, complete in this genome):
1) L-Serine + L-Homocysteine => L-Cystathionine. L-Serine + L-Homocysteine <=> L-Cystathionine + H2O (R01290, EC 4.2.1.22). Catalysed by cystathionine beta-synthase: CYS4 (PVL30_001564).
2) L-Cystathionine => L-Cysteine. L-Cystathionine + H2O <=> L-Cysteine + Ammonia + 2-Oxobutanoate (R01001, EC 4.4.1.1). Catalysed by cystathionine gamma-lyase: CYS3 (PVL30_002551).

Methionine degradation (module M00035, partly present):
1) L-Methionine => S-Adenosyl-L-methionine. Orthophosphate + Diphosphate + S-Adenosyl-L-methionine <=> ATP + L-Methionine + H2O (R00177, EC 2.5.1.6). Catalysed by S-adenosylmethionine synthetase: SAM1 (PVL30_000864).
2) S-Adenosyl-L-methionine => S-Adenosyl-L-homocysteine. Reaction R04858. No gene is listed for this step.
3) S-Adenosyl-L-homocysteine => L-Homocysteine. S-Adenosyl-L-homocysteine + H2O <=> Adenosine + L-Homocysteine (R00192, EC 3.13.2.1). Catalysed by adenosylhomocysteinase: SAH1 (PVL30_004868).
4) L-Serine + L-Homocysteine => L-Cystathionine. Reaction R01290 (CYS4), as in step 1 of module M00338.

Further reactions:
* Tetrahydrofolate <=> 5,10-Methylenetetrahydrofolate. [Protein]-S8-aminomethyldihydrolipoyllysine + Tetrahydrofolate <=> Dihydrolipoylprotein + 5,10-Methylenetetrahydrofolate + Ammonia (R04125, EC 2.1.2.10). Catalysed by glycine cleavage system T protein (aminomethyltransferase): GCV1 (PVL30_005534).
* 5,10-Methylenetetrahydrofolate => 5-Methyltetrahydrofolate. 5-Methyltetrahydrofolate + NADP+ <=> 5,10-Methylenetetrahydrofolate + NADPH + H+ (R01224, EC 1.5.1.53). Catalysed by methylenetetrahydrofolate reductase (NADPH): MET13 (PVL30_002085), MET12 (PVL30_003470).
* 5,10-Methylenetetrahydrofolate <=> Dihydrofolate. dUMP + 5,10-Methylenetetrahydrofolate <=> Dihydrofolate + dTMP (R02101, EC 2.1.1.45). Catalysed by thymidylate synthase: TMP1 (PVL30_000611).
* Dihydrofolate <=> Tetrahydrofolate. Tetrahydrofolate + NAD+ <=> Dihydrofolate + NADH + H+ (R00936, EC 1.5.1.3). Catalysed by dihydrofolate reductase: DFR1 (PVL30_005342).
* Dihydrofolate <=> Tetrahydrofolate. Tetrahydrofolate + NADP+ <=> Dihydrofolate + NADPH + H+ (R00939, EC 1.5.1.3). Catalysed by dihydrofolate reductase: DFR1.
* 5,10-Methenyltetrahydrofolate => Folinic acid. Folinic acid <=> 5,10-Methenyltetrahydrofolate + H2O (R02300, EC 2.1.2.10). Catalysed by glycine cleavage system T protein (aminomethyltransferase): GCV1.
* Folinic acid => 5,10-Methenyltetrahydrofolate. ATP + Folinic acid + H+ <=> ADP + Orthophosphate + 5,10-Methenyltetrahydrofolate (R02301, EC 6.3.3.2). Catalysed by 5-formyltetrahydrofolate cyclo-ligase: PVL30_001627.
* 5,10-Methenyltetrahydrofolate => Tetrahydrofolate. 5'-Phosphoribosylglycinamide + 5,10-Methenyltetrahydrofolate + H2O <=> 5'-Phosphoribosyl-N-formylglycinamide + Tetrahydrofolate (R04326, EC 2.1.2.2). Catalysed by phosphoribosylglycinamide formyltransferase: ade5 (PVL30_001264).
* 10-Formyltetrahydrofolate <=> Tetrahydrofolate. 10-Formyltetrahydrofolate + 5'-Phosphoribosylglycinamide <=> Tetrahydrofolate + 5'-Phosphoribosyl-N-formylglycinamide (R04325, EC 2.1.2.2). Catalysed by phosphoribosylglycinamide formyltransferase: ade5.
* 10-Formyltetrahydrofolate <=> Tetrahydrofolate. 10-Formyltetrahydrofolate + 1-(5'-Phosphoribosyl)-5-amino-4-imidazolecarboxamide <=> Tetrahydrofolate + 1-(5'-Phosphoribosyl)-5-formamido-4-imidazolecarboxamide (R04560, EC 2.1.2.3). Catalysed by phosphoribosylaminoimidazolecarboxamide formyltransferase / IMP cyclohydrolase: ADE17 (PVL30_002851).
* L-Homocysteine => L-Methionine. S-Methyl-L-methionine + L-Homocysteine <=> 2 L-Methionine (R11063, EC 2.1.1.10). Catalysed by homocysteine S-methyltransferase: SAM4 (PVL30_000630).
* Folate => Tetrahydrofolate. Tetrahydrofolate + 2 NAD+ <=> Folate + 2 NADH + 2 H+ (R00937, EC 1.5.1.3). Catalysed by dihydrofolate reductase: DFR1.
* Folate => Tetrahydrofolate. Tetrahydrofolate + 2 NADP+ <=> Folate + 2 NADPH + 2 H+ (R00940, EC 1.5.1.3). Catalysed by dihydrofolate reductase: DFR1.
* Folate <=> Dihydrofolate. Dihydrofolate + NAD+ <=> Folate + NADH + H+ (R02235, EC 1.5.1.3). Catalysed by dihydrofolate reductase: DFR1.
* Folate <=> Dihydrofolate. Dihydrofolate + NADP+ <=> Folate + NADPH + H+ (R02236, EC 1.5.1.3). Catalysed by dihydrofolate reductase: DFR1.

Other genes on the map:
* GCV2 (PVL30_000563): glycine decarboxylase subunit P [K00281; EC 1.4.4.2]
* LPD1 (PVL30_002650): dihydrolipoamide dehydrogenase precursor [K00382; EC 1.8.1.4]
* GCV3 (PVL30_003038): glycine cleavage system H-protein subunit [K02437]

Modules complete in this genome:
* C1-unit interconversion, eukaryotes (M00141)
* Cysteine biosynthesis, homocysteine + serine => cysteine (M00338)
* Glycine cleavage system (M00621)
